Organism: Cyclospora cayetanensis. Proteins placed by automatic annotation (unreviewed entries).

Sub-pathway: protoheme from protoporphyrin-IX
Step 1 of 1: protoporphyrin ferrochelatase (EC 4.98.1.1). Genes: cyc_05078 (A0A1D3CU44), LOC34621496 (A0A6P6RYP6)
  heme b + 2 H(+) = protoporphyrin IX + Fe(2+) [RHEA:22584]

Pathway: protoheme biosynthesis (porphyrin-containing compound metabolism) in Cyclospora cayetanensis.
